L-glutamate degradation via mesaconate pathway in Haloterrigena salina JCM 13891

Class: Amino-acid degradation. Proteins placed by automatic annotation (unreviewed entries).

Sub-pathway: acetate and pyruvate from L-glutamate
Step 1 of 4: methylaspartate mutase (EC 5.4.99.1). Genes: glmE (C477_23010, M0BQU4), glmS (C477_23015, M0BTD8), glmS (C477_09981, M0C8F0)
  (2S,3S)-3-methyl-L-aspartate = L-glutamate [RHEA:12857]
Step 2 of 4: methylaspartate ammonia-lyase (EC 4.3.1.2). Genes: C477_23005 (M0BQZ8), C477_17590 (M0BZN0)
  (2S,3S)-3-methyl-L-aspartate = mesaconate + NH4(+) [RHEA:12829]
